Valine, leucine and isoleucine degradation - Streptococcus sanguinis
KEGG pathway ssa00280
Organism: Streptococcus sanguinis (Prokaryotes > Bacteria > Bacilli > Streptococcus)
Derived from the reference map by orthology, which does not show that the pathway is active here.
Class: Metabolism > Amino acid metabolism

## Reactions
* L-Leucine <=> 4-Methyl-2-oxopentanoate. L-Leucine + 2-Oxoglutarate <=> 4-Methyl-2-oxopentanoate + L-Glutamate (R01090, EC 2.6.1.42). Catalysed by branched-chain amino acid aminotransferase: ilvE (SSA_1225).
* Enzyme N6-(dihydrolipoyl)lysine => Enzyme N6-(lipoyl)lysine. Enzyme N6-(dihydrolipoyl)lysine + NAD+ <=> Enzyme N6-(lipoyl)lysine + NADH + H+ (R07618, EC 1.8.1.4). Catalysed by dihydrolipoyl dehydrogenase: pdhD (SSA_1137), acoL (SSA_1174).
* Acetyl-CoA + Acetoacetyl-CoA => (S)-3-Hydroxy-3-methylglutaryl-CoA. (S)-3-Hydroxy-3-methylglutaryl-CoA + CoA <=> Acetyl-CoA + H2O + Acetoacetyl-CoA (R01978, EC 2.3.3.10). Catalysed by hydroxymethylglutaryl-CoA synthase: mvaS (SSA_0338).
* L-Valine <=> 3-Methyl-2-oxobutanoic acid. L-Valine + 2-Oxoglutarate <=> 3-Methyl-2-oxobutanoic acid + L-Glutamate (R01214, EC 2.6.1.42). Catalysed by branched-chain amino acid aminotransferase: ilvE.
* L-Isoleucine <=> (S)-3-Methyl-2-oxopentanoic acid. L-Isoleucine + 2-Oxoglutarate <=> (S)-3-Methyl-2-oxopentanoic acid + L-Glutamate (R02199, EC 2.6.1.42). Catalysed by branched-chain amino acid aminotransferase: ilvE.
